Organism: Amborella trichopoda
Source: MapMan bin assignment (PLAZA 5.0)

Genes assigned to this bin (3):
- ATR0824G275
- ATR0739G099
- ATR0559G265

MapMan bin: Protein homeostasis > ubiquitin-proteasome system > membrane-associated protein degradation > CDC48-NPL4-UFD1 chaperone complex > component UFD1
Identifier: 19.2.4.1.2
Parent bin: Protein homeostasis > ubiquitin-proteasome system > membrane-associated protein degradation > CDC48-NPL4-UFD1 chaperone complex
